Tetrahydrofolate interconversion in Actinomadura rayongensis

Class: One-carbon metabolism. Proteins placed by automatic annotation (unreviewed entries).

Member: glycine hydroxymethyltransferase (EC 2.1.2.1). Genes: glyA (GQ466_02450, A0A6I4W3W1), glyA (GQ466_26700, A0A6I4WLV9)
  (6R)-5,10-methylene-5,6,7,8-tetrahydrofolate + glycine + H2O = (6S)-5,6,7,8-tetrahydrofolate + L-serine [RHEA:15481]
Member: methylenetetrahydrofolate reductase (NADH) (EC 1.5.1.54); methylenetetrahydrofolate reductase [NAD(P)H] (EC 1.5.1.20). Genes: metF (GQ466_07835, A0A6I4W391)
  (6S)-5-methyl-5,6,7,8-tetrahydrofolate + NAD(+) = (6R)-5,10-methylene-5,6,7,8-tetrahydrofolate + NADH + H(+) [RHEA:19821]
Member: methylenetetrahydrofolate dehydrogenase (NADP(+)) (EC 1.5.1.5); methenyltetrahydrofolate cyclohydrolase (EC 3.5.4.9). Genes: folD (GQ466_10185, A0A6I4W878)
  (6R)-5,10-methylene-5,6,7,8-tetrahydrofolate + NADP(+) = (6R)-5,10-methenyltetrahydrofolate + NADPH [RHEA:22812]
  (6R)-5,10-methenyltetrahydrofolate + H2O = (6R)-10-formyltetrahydrofolate + H(+) [RHEA:23700]
